Lipid IV(A) biosynthesis in Caballeronia choica

Class: Glycolipid biosynthesis. Proteins placed by automatic annotation (unreviewed entries).

Sub-pathway: lipid IV(A) from (3R)-3-hydroxytetradecanoyl-[acyl-carrier-protein] and UDP-N-acetyl-alpha-D-glucosamine
Step 1 of 6: acyl-[acyl-carrier-protein]--UDP-N-acetylglucosamine O-acyltransferase (EC 2.3.1.129). Genes: lpxA (AWB68_05999, A0A158KIN5)
  a (3R)-hydroxyacyl-[ACP] + UDP-N-acetyl-alpha-D-glucosamine = a UDP-3-O-[(3R)-3-hydroxyacyl]-N-acetyl-alpha-D-glucosamine + holo-[ACP] [RHEA:67812]
Step 2 of 6: UDP-3-O-acyl-N-acetylglucosamine deacetylase (EC 3.5.1.108). Genes: lpxC (AWB68_03101, A0A158IVM3)
  a UDP-3-O-[(3R)-3-hydroxyacyl]-N-acetyl-alpha-D-glucosamine + H2O = a UDP-3-O-[(3R)-3-hydroxyacyl]-alpha-D-glucosamine + acetate [RHEA:67816]
Step 4 of 6: UDP-2,3-diacylglucosamine diphosphatase (EC 3.6.1.54). Genes: lpxH (AWB68_01996, A0A158HGK8)
  UDP-2-N,3-O-bis[(3R)-3-hydroxytetradecanoyl]-alpha-D-glucosamine + H2O = 2-N,3-O-bis[(3R)-3-hydroxytetradecanoyl]-alpha-D-glucosaminyl 1-phosphate + UMP + 2 H(+) [RHEA:25213]
Step 6 of 6: tetraacyldisaccharide 4'-kinase (EC 2.7.1.130). Genes: lpxK (AWB68_01307, A0A158G843)
  a lipid A disaccharide + ATP = a lipid IVA + ADP + H(+) [RHEA:67840]
